Pathway: Biosynthesis of unsaturated fatty acids - Achromobacter xylosoxidans A8
KEGG pathway axy01040
Organism: Achromobacter xylosoxidans A8 (Prokaryotes > Bacteria > Betaproteobacteria > Achromobacter)
The steps and any description are KEGG's general ones. This genome's genes are matched to them by orthology.
Class: Metabolism > Lipid metabolism

Reactions:
- Palmitoyl-CoA => Hexadecanoic acid. Palmitoyl-CoA + H2O <=> CoA + Hexadecanoic acid (R01274, EC 3.1.2.2, 3.1.2.-). Catalysed by acyl-CoA thioesterase I: AXYL_03399; acyl-CoA thioesterase: AXYL_00809.
- Stearoyl-CoA => Oleoyl-CoA. Stearoyl-CoA + 2 Ferrocytochrome b5 + Oxygen + 2 H+ <=> Oleoyl-CoA + 2 Ferricytochrome b5 + 2 H2O (R02222, EC 1.14.19.1). Catalysed by stearoyl-CoA desaturase (Delta-9 desaturase): AXYL_04077.
- Palmitoyl-CoA => Palmitoleoyl-CoA. Palmitoyl-CoA + 2 Ferrocytochrome b5 + Oxygen + 2 H+ <=> Palmitoleoyl-CoA + 2 Ferricytochrome b5 + 2 H2O (R12173, EC 1.14.19.1). Catalysed by stearoyl-CoA desaturase (Delta-9 desaturase): AXYL_04077.
